L-proline degradation into L-glutamate in Paenirhodobacter ferrireducens

Class: Amino-acid degradation. Proteins placed by automatic annotation (unreviewed entries).

Sub-pathway: L-glutamate from L-proline
Step 2 of 2: L-glutamate gamma-semialdehyde dehydrogenase (EC 1.2.1.88); proline dehydrogenase (EC 1.5.5.2). Genes: putA (EOW65_14645, A0A443LA85)
  L-glutamate 5-semialdehyde + NAD(+) + H2O = L-glutamate + NADH + 2 H(+) [RHEA:30235]
  L-proline + a quinone = (S)-1-pyrroline-5-carboxylate + a quinol + H(+) [RHEA:23784]
